Organism: Prasinoderma coloniale
Source: MapMan bin assignment (PLAZA 5.0)

Genes assigned to this bin (1):
- PRCOL_00004725

MapMan bin: RNA processing > pre-mRNA splicing > U1/U2/U4/U5-associated Sm accessory ribonucleoprotein complex > component Sm-E
Identifier: 16.2.2.5
Parent bin: RNA processing > pre-mRNA splicing > U1/U2/U4/U5-associated Sm accessory ribonucleoprotein complex
